Alanine, aspartate and glutamate metabolism - Geobacter benzoatilyticus
KEGG pathway gbz00250
Organism: Geobacter benzoatilyticus (Prokaryotes > Bacteria > Thermodesulfobacteriota > Geobacter)
Projected from a reference pathway through KEGG orthologs, so not all of it need apply to this organism.
Class: Metabolism > Amino acid metabolism

Reactions
L-Glutamate => 4-Aminobutanoate. L-Glutamate <=> 4-Aminobutanoate + CO2 (R00261, EC 4.1.1.15). Catalysed by glutamate decarboxylase: panP (JZM60_13375).
L-Glutamate <=> Ammonia + 2-Oxoglutarate. L-Glutamate + NAD+ + H2O <=> 2-Oxoglutarate + Ammonia + NADH + H+ (R00243, EC 1.4.1.2, 1.4.1.3). Catalysed by glutamate dehydrogenase (NAD(P)+): JZM60_06630; glutamate dehydrogenase: JZM60_07360.
L-Glutamate <=> Ammonia + 2-Oxoglutarate. L-Glutamate + NADP+ + H2O <=> 2-Oxoglutarate + Ammonia + NADPH + H+ (R00248, EC 1.4.1.13, 1.4.1.3, 1.4.1.4). Catalysed by glutamate dehydrogenase (NAD(P)+): JZM60_06630; glutamate dehydrogenase (NADP+): gdhA (JZM60_16360); glutamate synthase (NADPH) large chain: JZM60_04960; glutamate synthase (NADPH) small chain: gltA (JZM60_00140).
L-Glutamine + 2-Oxoglutarate => L-Glutamate. 2 L-Glutamate + NADP+ <=> L-Glutamine + 2-Oxoglutarate + NADPH + H+ (R00114, EC 1.4.1.13). Catalysed by glutamate synthase (NADPH) large chain: JZM60_04960; glutamate synthase (NADPH) small chain: gltA.
L-Glutamate => L-Glutamine. ATP + L-Glutamate + Ammonia <=> ADP + Orthophosphate + L-Glutamine (R00253, EC 6.3.1.2). Catalysed by glutamine synthetase: glnA (JZM60_12015).
L-Glutamine => Ammonia + L-Glutamate. L-Glutamine + H2O <=> L-Glutamate + Ammonia (R00256, EC 3.5.1.2, 6.3.5.5). Catalysed by carbamoyl-phosphate synthase large subunit: carB (JZM60_08945), carB (JZM60_14660); carbamoyl-phosphate synthase small subunit: carA (JZM60_14675); phosphoribosylformylglycinamidine synthase subunit PurQ / glutaminase: JZM60_13610.
L-Glutamine => Carbamoyl phosphate. 2 ATP + L-Glutamine + HCO3- + H2O <=> 2 ADP + Orthophosphate + L-Glutamate + Carbamoyl phosphate (R00575, EC 6.3.5.5). Catalysed by carbamoyl-phosphate synthase large subunit: carB; carbamoyl-phosphate synthase small subunit: carA.
L-Glutamine => D-Glucosamine 6-phosphate. L-Glutamine + D-Fructose 6-phosphate <=> L-Glutamate + D-Glucosamine 6-phosphate (R00768, EC 2.6.1.16). Catalysed by glutamine---fructose-6-phosphate transaminase (isomerizing): glmS (JZM60_06645).
L-Glutamine => 5-Phosphoribosylamine. 5-Phosphoribosylamine + Diphosphate + L-Glutamate <=> L-Glutamine + 5-Phospho-alpha-D-ribose 1-diphosphate + H2O (R01072, EC 2.4.2.14). Catalysed by amidophosphoribosyltransferase: JZM60_13605.
(S)-1-Pyrroline-5-carboxylate <=> L-Glutamate. (S)-1-Pyrroline-5-carboxylate + NAD+ + 2 H2O <=> L-Glutamate + NADH + H+ (R00707, EC 1.2.1.88). Catalysed by RHH-type transcriptional regulator, proline utilization regulon repressor / proline dehydrogenase / delta 1-pyrroline-5-carboxylate dehydrogenase: pruA (JZM60_05170).
(S)-1-Pyrroline-5-carboxylate <=> L-Glutamate. (S)-1-Pyrroline-5-carboxylate + NADP+ + 2 H2O <=> L-Glutamate + NADPH + H+ (R00708, EC 1.2.1.88). Catalysed by RHH-type transcriptional regulator, proline utilization regulon repressor / proline dehydrogenase / delta 1-pyrroline-5-carboxylate dehydrogenase: pruA.
Pyruvate => L-Alanine. L-Alanine + NAD+ + H2O <=> Pyruvate + Ammonia + NADH + H+ (R00396, EC 1.4.1.1). Catalysed by alanine dehydrogenase: ald (JZM60_10515).
L-Aspartate <=> Oxaloacetate. L-Aspartate + 2-Oxoglutarate <=> Oxaloacetate + L-Glutamate (R00355, EC 2.6.1.1). Catalysed by aspartate aminotransferase: JZM60_09290.
L-Aspartate => Oxaloacetate. L-Aspartate + H2O + Oxygen <=> Oxaloacetate + Ammonia + Hydrogen peroxide (R00357, EC 1.4.3.16). Catalysed by L-aspartate oxidase: nadB (JZM60_13115).
L-Aspartate => Fumarate. L-Aspartate <=> Fumarate + Ammonia (R00490, EC 4.3.1.1). Catalysed by aspartate ammonia-lyase: JZM60_03370.
L-Aspartate => N6-(1,2-Dicarboxyethyl)-AMP. GTP + IMP + L-Aspartate <=> GDP + Orthophosphate + N6-(1,2-Dicarboxyethyl)-AMP (R01135, EC 6.3.4.4). Catalysed by adenylosuccinate synthase: JZM60_04310.
N6-(1,2-Dicarboxyethyl)-AMP => Fumarate. N6-(1,2-Dicarboxyethyl)-AMP <=> Fumarate + AMP (R01083, EC 4.3.2.2). Catalysed by adenylosuccinate lyase: JZM60_13625.
L-Aspartate => N-Carbamoyl-L-aspartate. Carbamoyl phosphate + L-Aspartate <=> Orthophosphate + N-Carbamoyl-L-aspartate (R01397, EC 2.1.3.2). Catalysed by aspartate carbamoyltransferase catalytic subunit: JZM60_14685.
L-Aspartate => N-(L-Arginino)succinate. ATP + L-Citrulline + L-Aspartate <=> AMP + Diphosphate + N-(L-Arginino)succinate (R01954, EC 6.3.4.5). Catalysed by argininosuccinate synthase: JZM60_06870.
N-(L-Arginino)succinate => Fumarate. N-(L-Arginino)succinate <=> Fumarate + L-Arginine (R01086, EC 4.3.2.1). Catalysed by argininosuccinate lyase: argH (JZM60_06885).

Compounds on the reference map, across all species
Ammonia; Pyruvate; L-Glutamate; 2-Oxoglutarate; Oxaloacetate; L-Alanine; Succinate; L-Aspartate; L-Glutamine; Fumarate; L-Asparagine; Citrate; Carbamoyl phosphate; Succinate semialdehyde; 4-Aminobutanoate; D-Glucosamine 6-phosphate; D-Aspartate; N-Carbamoyl-L-aspartate; 2-Oxoglutaramate; N-Acetyl-L-aspartate; 2-Oxosuccinamate; 5-Phosphoribosylamine; N-(L-Arginino)succinate; N6-(1,2-Dicarboxyethyl)-AMP; (S)-1-Pyrroline-5-carboxylate; N-Acetylaspartylglutamate; beta-Citryl-L-glutamate; N-Acetylaspartylglutamylglutamate

Related pathways
Glycolysis / Gluconeogenesis; Citrate cycle (TCA cycle); Arginine biosynthesis; Purine metabolism; Pyrimidine metabolism; Glycine, serine and threonine metabolism; Monobactam biosynthesis; Lysine biosynthesis; Arginine and proline metabolism; Histidine metabolism; beta-Alanine metabolism; D-Amino acid metabolism; Glutathione metabolism; Amino sugar and nucleotide sugar metabolism; Pyruvate metabolism; Glyoxylate and dicarboxylate metabolism; Butanoate metabolism; C5-Branched dibasic acid metabolism; Nicotinate and nicotinamide metabolism; Pantothenate and CoA biosynthesis; Porphyrin metabolism; Nitrogen metabolism
